# Protein processing in endoplasmic reticulum - Dreissena polymorpha (zebra mussel)
KEGG pathway dpol04141
Organism: Dreissena polymorpha (zebra mussel) (Eukaryotes > Animals > other Protostomes > Mollusks)
Genes are placed on KEGG's reference pathway by orthology. The organism may not use every step.
Class: Genetic Information Processing > Folding, sorting and degradation

Interactions and regulation (reference wiring, genes placed by orthology)
127868974 [SEC13]/127866052 [SEC31] binds 127875363 [SEC23] group (127875363 [SEC23], 127867605 [SEC24], 127867634 [SEC24], 127868444 [SEC24]) and 127866193 [SAR1]/127868012 [SAR1]/127868076 [SAR1].
127861373 [PREB]/127861886 [PREB] activates 127866193 [SAR1]/127868012 [SAR1]/127868076 [SAR1].
127874718 [ERO1LB] activates 127867951 [PDIA1] group (127867951 [PDIA1], 127837778 [PDIA4], 127856588 [PDIA6], 127856401 [ERP29], 127848341 [TXNDC5]).
127850285 [SVIP] inhibits 127832648 [UBXN1_4] group (127832648 [UBXN1_4], 127860241 [UBXN1_4], 127858317 [UBXN6], 127858329 [UBXN6], 127865884 [UBXN8], 127843539 [NSFL1C]) and 127866675 [NPLOC4].
127850285 [SVIP] binds 127862113 [VCP].
127832648 [UBXN1_4] group binds 127862113 [VCP].
127866675 [NPLOC4] binds 127862113 [VCP] and 127835228 [UFD1].
127871136 [EIF2AK3] activates 127874245 [EIF2S1] by phosphorylation.
127856412 [WFS1] inhibits 127840119 [ATF6B].
127866242 [ERN1]/127866253 [ERN1] activates 127838476 [TRAF2]/127840069 [TRAF2] and 127865233 [XBP1].
127838476 [TRAF2]/127840069 [TRAF2] activates 127854259 [MAP3K5].
127854259 [MAP3K5] activates 127837046 [MAP2K7].
127837046 [MAP2K7] activates 127868055 [JNK].
127844129 [BAX] group (127844129 [BAX], 127851844 [BAK], 127851845 [BAK], 127851849 [BAK]) activates 127877971 [CAPN2].

Genes
127865656: protein transport protein Sec61 subunit alpha [K10956]
127858596: protein transport protein Sec61 subunit beta-like [K09481]
127831006: translocation protein SEC62-like isoform X1 [K12275]
127876278: translocation protein SEC63 homolog isoform X1 [K09540]
127878477: translocation protein SEC63 homolog [K09540]
127880319: dolichyl-diphosphooligosaccharide--protein glycosyltransferase subunit 1-like [K12666]
127858494: dolichyl-diphosphooligosaccharide--protein glycosyltransferase subunit 2-like isoform X1 [K12667]
127882257: dolichyl-diphosphooligosaccharide--protein glycosyltransferase 48 kDa subunit-like [K12670]
127864828: dolichyl-diphosphooligosaccharide--protein glycosyltransferase subunit STT3A-like [K07151; EC 2.4.99.18]
127859324: dolichyl-diphosphooligosaccharide--protein glycosyltransferase subunit STT3B-like [K07151; EC 2.4.99.18]
127876916: tumor suppressor candidate 3-like [K19478]
127839421: oligosaccharyltransferase complex subunit ostc-like [K26501]
127843111: mannosyl-oligosaccharide glucosidase-like [K01228; EC 3.2.1.106]
127843265: nucleotide exchange factor SIL1-like [K14001]
127881403: hypoxia up-regulated protein 1-like [K09486]
127837092: endoplasmic reticulum chaperone BiP-like [K09490; EC 5.6.1.10]
127847766: dnaJ homolog shv-like [K09517]
127855947: dnaJ homolog subfamily C member 1-like isoform X1 [K09521]
127835395: dnaJ homolog subfamily C member 3-like [K09523]
127847849: dnaJ homolog subfamily C member 10-like [K09530; EC 1.8.4.-]
127847916: dnaJ homolog subfamily C member 10-like [K09530; EC 1.8.4.-]
127879816: endoplasmin-like [K09487]
127874831: neutral alpha-glucosidase AB-like isoform X1 [K05546; EC 3.2.1.207]
127853588: glucosidase 2 subunit beta-like isoform X1 [K08288]
127857172: calnexin-like isoform X1 [K08054]
127857782: calnexin-like isoform X1 [K08054]
127877523: protein disulfide-isomerase A3-like [K08056; EC 5.3.4.1]
127867536: calreticulin-like [K08057]
127851827: mannosyl-oligosaccharide 1,2-alpha-mannosidase IA-like [K01230; EC 3.2.1.113]
127833452: endoplasmic reticulum mannosyl-oligosaccharide 1,2-alpha-mannosidase-like [K23741; EC 3.2.1.209]
127835664: endoplasmic reticulum mannosyl-oligosaccharide 1,2-alpha-mannosidase-like [K23741; EC 3.2.1.209]
127880717: vesicular integral-membrane protein VIP36-like [K10082]
127869414: protein ERGIC-53-like isoform X1 [K10080]
127835050: protein ERGIC-53-like isoform X1 [K10080]
127861373: prolactin regulatory element-binding protein-like isoform X1 [K14003]
127861886: prolactin regulatory element-binding protein-like [K14003]
127866193: uncharacterized protein LOC127866193 [K07953; EC 3.6.5.-]
127868012: GTP-binding protein SAR1b-like [K07953; EC 3.6.5.-]
127868076: GTP-binding protein SAR1b-like [K07953; EC 3.6.5.-]
127868974: protein SEC13 homolog [K14004]
127866052: LOW QUALITY PROTEIN: protein transport protein Sec31A-like [K14005]
127875363: protein transport protein Sec23A-like isoform X1 [K14006]
127867605: protein transport protein Sec24A-like isoform X1 [K14007]
127867634: protein transport protein Sec24A-like isoform X1 [K14007]
127868444: protein transport protein Sec24C-like [K14007]
127833361: UDP-glucose:glycoprotein glucosyltransferase 1-like [K11718; EC 2.4.1.-]
127841541: ER degradation-enhancing alpha-mannosidase-like protein 1 [K10084]
127871110: ER degradation-enhancing alpha-mannosidase-like protein 2 [K10085]
127838699: ER degradation-enhancing alpha-mannosidase-like protein 3 isoform X1 [K10086]
127867951: protein disulfide-isomerase-like [K09580; EC 5.3.4.1]
127837778: probable protein disulfide-isomerase A4 [K09582; EC 5.3.4.1]
127856588: uncharacterized protein LOC127856588 [K09584; EC 5.3.4.1]
127856401: endoplasmic reticulum resident protein 29-like [K09586]
127848341: thioredoxin domain-containing protein 5-like [K13984; EC 5.3.4.1]
127874718: ERO1-like protein beta isoform X1 [K10976; EC 1.8.4.-]
127863883: protein OS-9-like [K10088]
127864073: protein OS-9-like [K10088]
127870834: endoplasmic reticulum lectin 1-like isoform X1 [K14008]
127844734: translocon-associated protein subunit alpha-like [K13249]
127877475: translocon-associated protein subunit beta-like [K13250]
127843241: translocon-associated protein subunit gamma-like [K13251]
127865110: translocon-associated protein subunit delta-like [K04571]
127857158: translocating chain-associated membrane protein 1-like isoform X1 [K14010]
127840935: derlin-1-like [K11519]
127839594: derlin-2-like [K13989]
127832648: UBX domain-containing protein 1-A-like isoform X1 [K24348]
127860241: UBX domain-containing protein 4-like isoform X1 [K24348]
127858317: UBX domain-containing protein 6-like isoform X1 [K14011]
127858329: UBX domain-containing protein 6-like [K14011]
127865884: FAS-associated factor 2-like [K24351]
127843539: NSFL1 cofactor p47-like [K14012]
127850285: small VCP/p97-interacting protein-like [K14014]
127862113: transitional endoplasmic reticulum ATPase isoform X1 [K13525]
127866675: nuclear protein localization protein 4 homolog [K14015]
127835228: ubiquitin recognition factor in ER-associated degradation protein 1-like [K14016]
127863410: LOW QUALITY PROTEIN: heat shock-related 70 kDa protein 2-like [K03283]
127875107: heat shock protein 70 B2-like [K03283]
127875121: heat shock protein 70 B2-like [K03283]
127875242: heat shock 70 kDa protein cognate 4-like isoform X1 [K03283]
127859413: LOW QUALITY PROTEIN: heat shock cognate 71 kDa protein-like [K03283]
127878891: heat shock protein 70 B2-like [K03283]
127867272: dnaJ homolog subfamily A member 1-like [K09502]
127844278: dnaJ homolog subfamily A member 2-like [K09503]
127868694: dnaJ homolog subfamily B member 12-like [K09518]
127868697: dnaJ homolog subfamily B member 12-like [K09518]
127851688: dnaJ homolog subfamily C member 5-like isoform X1 [K09525]
127874974: heat shock protein HSP 90-beta-like [K04079]
127867758: BAG family molecular chaperone regulator 1-like isoform X1 [K09555]
127876564: alpha-crystallin B chain-like [K09542]
127876728: ubiquitin thioesterase OTU1-like [K13719; EC 3.1.2.-]
127853254: phospholipase A-2-activating protein-like [K14018]
127862156: UV excision repair protein RAD23 homolog B-like isoform X1 [K10839]
127862157: UV excision repair protein RAD23 homolog B-like [K10839]
127833727: ubiquilin-1-like [K04523]
127877247: peptide-N(4)-(N-acetyl-beta- glucosaminyl)asparagine amidase-like [K01456; EC 3.5.1.52]
127875200: ataxin-3-like [K11863; EC 3.4.22.-]
127832214: ubiquitin conjugation factor E4 B-like isoform X1 [K10597; EC 2.3.2.27]
127871136: eukaryotic translation initiation factor 2-alpha kinase-like isoform X1 [K08860; EC 2.7.11.1]
127874245: eukaryotic translation initiation factor 2 subunit 1-like [K03237]
127840119: cyclic AMP-dependent transcription factor ATF-6 alpha-like isoform X1 [K09049]
127856412: wolframin-like isoform X1 [K14020]
127844565: membrane-bound transcription factor site-1 protease-like [K08653; EC 3.4.21.112]
127850217: membrane-bound transcription factor site-2 protease-like isoform X1 [K07765; EC 3.4.24.85]
127865233: X-box-binding protein 1-like [K09027]
127866242: serine/threonine-protein kinase/endoribonuclease IRE1-like [K08852; EC 2.7.11.1, 3.1.26.-]
127866253: serine/threonine-protein kinase/endoribonuclease IRE1-like [K08852; EC 2.7.11.1, 3.1.26.-]
127838476: TNF receptor-associated factor 2-like [K03173; EC 2.3.2.27]
127840069: TNF receptor-associated factor 2-like isoform X1 [K03173; EC 2.3.2.27]
127854259: mitogen-activated protein kinase kinase kinase 15-like isoform X1 [K04426; EC 2.7.11.25]
127837046: dual specificity mitogen-activated protein kinase kinase 7-like [K04431; EC 2.7.12.2]
127868055: stress-activated protein kinase JNK-like isoform X1 [K04440; EC 2.7.11.24]
127844129: apoptosis regulator BAX-like [K02159]
127851844: bcl-2 homologous antagonist/killer-like [K14021]
127851845: bcl-2 homologous antagonist/killer-like [K14021]
127851849: bcl-2 homologous antagonist/killer-like [K14021]
127877971: calpain-2 catalytic subunit-like [K03853; EC 3.4.22.53]
127844545: E3 ubiquitin-protein ligase MARCHF6-like isoform X1 [K10661; EC 2.3.2.27]
127850294: ubiquitin-conjugating enzyme E2 J1-like [K10578; EC 2.3.2.23]
127832443: ubiquitin-conjugating enzyme E2 J2-like [K04554; EC 2.3.2.23]
127853568: probable ubiquitin-conjugating enzyme E2 7 [K10575; EC 2.3.2.23]
127848306: ubiquitin-conjugating enzyme E2 G2 [K04555; EC 2.3.2.23]
127872898: E3 ubiquitin-protein ligase synoviolin B-like isoform X1 [K10601; EC 2.3.2.27]
127865239: E3 ubiquitin-protein ligase RNF185-like isoform X1 [K10666; EC 2.3.2.27]
127859400: selenoprotein S-like [K14025]
127871256: protein sel-1 homolog 1-like isoform X1 [K14026]
127858536: E3 ubiquitin-protein ligase AMFR-like isoform X1 [K10636; EC 2.3.2.36]
127865939: E3 ubiquitin-protein ligase CHIP-like [K09561; EC 2.3.2.27]
127868426: ubiquitin-conjugating enzyme E2-17 kDa [K06689; EC 2.3.2.23]
127868427: ubiquitin-conjugating enzyme E2-17 kDa-like [K06689; EC 2.3.2.23]
127868913: ubiquitin-conjugating enzyme E2 D2-like isoform X1 [K06689; EC 2.3.2.23]
127875156: ubiquitin-conjugating enzyme E2 D4-like [K06689; EC 2.3.2.23]
127875231: ubiquitin-conjugating enzyme E2 D4-like [K06689; EC 2.3.2.23]
127842647: E3 ubiquitin-protein ligase RBX1 [K03868; EC 2.3.2.32]
127867839: cullin-1-like isoform X1 [K03347]
127872292: F-box only protein 2-like [K10099]
127875003: uncharacterized protein LOC127875003 [K10100]
127836482: F-box only protein 6-like isoform X1 [K10100]
127836483: F-box only protein 6-like [K10100]
